A KEGG organism pathway
Organism: Jeongeupia sp. HS-3 (Prokaryotes > Bacteria > Betaproteobacteria > Jeongeupia)
Genes are placed on KEGG's reference pathway by orthology. The organism may not use every step.

[Reaction sequence 1]
(1) 5-Phospho-alpha-D-ribose 1-diphosphate <=> 1-(5-Phospho-D-ribosyl)-ATP. 1-(5-Phospho-D-ribosyl)-ATP + Diphosphate <=> ATP + 5-Phospho-alpha-D-ribose 1-diphosphate (R01071, EC 2.4.2.17). Catalysed by ATP phosphoribosyltransferase: hisG (JHS3_29120); ATP phosphoribosyltransferase regulatory subunit: hisZ (JHS3_13810).
(2) 1-(5-Phospho-D-ribosyl)-ATP => Phosphoribosyl-AMP. 1-(5-Phospho-D-ribosyl)-ATP + H2O <=> Phosphoribosyl-AMP + Diphosphate (R04035, EC 3.6.1.31). Catalysed by phosphoribosyl-ATP pyrophosphohydrolase: hisE (JHS3_28920).
(3) Phosphoribosyl-AMP => 5-(5-Phospho-D-ribosylaminoformimino)-1-(5-phosphoribosyl)-imidazole-4-carboxamide. Phosphoribosyl-AMP + H2O <=> 5-(5-Phospho-D-ribosylaminoformimino)-1-(5-phosphoribosyl)-imidazole-4-carboxamide (R04037, EC 3.5.4.19). Catalysed by phosphoribosyl-AMP cyclohydrolase: hisI (JHS3_28910).
(4) 5-(5-Phospho-D-ribosylaminoformimino)-1-(5-phosphoribosyl)-imidazole-4-carboxamide <=> N-(5'-Phospho-D-1'-ribulosylformimino)-5-amino-1-(5''-phospho-D-ribosyl)-4-imidazolecarboxamide (R04640, EC 5.3.1.16). Catalysed by phosphoribosylformimino-5-aminoimidazole carboxamide ribotide isomerase: hisA (JHS3_28890).
(5) N-(5'-Phospho-D-1'-ribulosylformimino)-5-amino-1-(5''-phospho-D-ribosyl)-4-imidazolecarboxamide => D-erythro-1-(Imidazol-4-yl)glycerol 3-phosphate. N-(5'-Phospho-D-1'-ribulosylformimino)-5-amino-1-(5''-phospho-D-ribosyl)-4-imidazolecarboxamide + L-Glutamine <=> D-erythro-1-(Imidazol-4-yl)glycerol 3-phosphate + 1-(5'-Phosphoribosyl)-5-amino-4-imidazolecarboxamide + L-Glutamate (R04558, EC 4.3.2.10). Catalysed by imidazole glycerol-phosphate synthase subunit HisF: hisF (JHS3_28900); imidazole glycerol-phosphate synthase subunit HisH: hisH (JHS3_28880).
(6) D-erythro-1-(Imidazol-4-yl)glycerol 3-phosphate => 3-(Imidazol-4-yl)-2-oxopropyl phosphate. D-erythro-1-(Imidazol-4-yl)glycerol 3-phosphate <=> 3-(Imidazol-4-yl)-2-oxopropyl phosphate + H2O (R03457, EC 4.2.1.19). Catalysed by imidazoleglycerol-phosphate dehydratase: JHS3_28870.
(7) 3-(Imidazol-4-yl)-2-oxopropyl phosphate <=> L-Histidinol phosphate. L-Histidinol phosphate + 2-Oxoglutarate <=> 3-(Imidazol-4-yl)-2-oxopropyl phosphate + L-Glutamate (R03243, EC 2.6.1.9). Catalysed by histidinol-phosphate aminotransferase: hisC2 (JHS3_06720), hisC1 (JHS3_17560).
(8) L-Histidinol phosphate => L-Histidinol. L-Histidinol phosphate + H2O <=> L-Histidinol + Orthophosphate (R03013, EC 3.1.3.15). Catalysed by histidinol-phosphatase: JHS3_13750.
(9) L-Histidinol => L-Histidinal. L-Histidinol + NAD+ <=> L-Histidinal + NADH + H+ (R03012, EC 1.1.1.23). Catalysed by histidinol dehydrogenase: hisD (JHS3_29100).
(10) L-Histidinal => L-Histidine. L-Histidinal + H2O + NAD+ <=> L-Histidine + NADH + H+ (R01163, EC 1.1.1.23). Catalysed by histidinol dehydrogenase: hisD.

[Further reactions]
L-Histidine => Urocanate. L-Histidine <=> Urocanate + Ammonia (R01168, EC 4.3.1.3). Catalysed by histidine ammonia-lyase: hutH-1 (JHS3_31240).
L-Histidine => Hercynine. L-Histidine + 3 S-Adenosyl-L-methionine + H+ <=> Hercynine + 3 S-Adenosyl-L-homocysteine (R01169, EC 2.1.1.44). Catalysed by L-histidine Nalpha-methyltransferase: JHS3_12740.

Name of this pathway: Histidine metabolism - Jeongeupia sp. HS-3
KEGG pathway jes00340
Class: Metabolism > Amino acid metabolism

[Modules complete in this genome]
Histidine biosynthesis, PRPP => histidine (M00026)
